Peptidoglycan recycling in Noviluteimonas gilva

Class: Cell wall biogenesis. Proteins placed by automatic annotation (unreviewed entries).

Member: anhydro-N-acetylmuramic acid kinase (EC 2.7.1.170). Genes: anmK (GN331_02260, A0A7C9M1Z1)
  1,6-anhydro-N-acetyl-beta-muramate + ATP + H2O = N-acetyl-D-muramate 6-phosphate + ADP + H(+) [RHEA:24952]
Member: UDP-N-acetylmuramate L-alanyl-gamma-D-glutamyl-meso-2,6-diaminoheptanedioate ligase (EC 6.3.2.45). Genes: mpl (GN331_00910, A0A7C9LF60)
  UDP-N-acetyl-alpha-D-muramate + L-alanyl-gamma-D-glutamyl-meso-2,6-diaminopimelate + ATP = UDP-N-acetyl-alpha-D-muramoyl-L-alanyl-gamma-D-glutamyl-meso-2,6-diaminopimelate + ADP + phosphate + H(+) [RHEA:29563]
Other members. Genes: nagZ (GN331_08515, A0A7C9M354)
